Biosynthesis of siderophore group nonribosomal peptides - Paenibacillus pabuli
KEGG pathway ppab01053
Organism: Paenibacillus pabuli (Prokaryotes > Bacteria > Bacilli > Paenibacillus)
Genes are placed on KEGG's reference pathway by orthology. The organism may not use every step.
Class: Metabolism > Metabolism of terpenoids and polyketides

[Reactions]
  Chorismate <=> Isochorismate (R01717, EC 5.4.4.2). Catalysed by isochorismate synthase: dhbC (KET34_33275).
  Isochorismate => (2S,3S)-2,3-Dihydro-2,3-dihydroxybenzoate. Isochorismate + H2O <=> (2S,3S)-2,3-Dihydro-2,3-dihydroxybenzoate + Pyruvate (R03037, EC 3.3.2.1). Catalysed by bifunctional isochorismate lyase / aryl carrier protein: KET34_33265.
  (2S,3S)-2,3-Dihydro-2,3-dihydroxybenzoate => 2,3-Dihydroxybenzoate. (2S,3S)-2,3-Dihydro-2,3-dihydroxybenzoate + NAD+ <=> 2,3-Dihydroxybenzoate + NADH + H+ (R01505, EC 1.3.1.28). Catalysed by 2,3-dihydro-2,3-dihydroxybenzoate dehydrogenase: KET34_33280.
  2,3-Dihydroxybenzoate => Enterochelin. 6 ATP + 3 2,3-Dihydroxybenzoate + 3 L-Serine <=> Enterochelin + 6 AMP + 6 Diphosphate (R07644, EC 6.3.2.14). Catalysed by bifunctional isochorismate lyase / aryl carrier protein: KET34_33265; 2,3-dihydroxybenzoate---[aryl-carrier protein] ligase: KET34_33270.
  N-Citryl-spermidine => N8,N'8-Citryl-bis(spermidine). N-Citryl-spermidine + Spermidine + ATP <=> N8,N'8-Citryl-bis(spermidine) + AMP + Diphosphate (R12598, EC 6.3.2.-). Catalysed by 3,4-dihydroxybenzoyl-citryl-spermidine/N-citryl-spermidine--spermidine ligase: KET34_14045.
  N1-(3,4-Dihydroxybenzoyl)-N8-citryl spermidine => N1-(3,4-Dihydroxybenzoyl)-N8,N'8-citryl-bis(spermidine). N1-(3,4-Dihydroxybenzoyl)-N8-citryl spermidine + Spermidine + ATP <=> N1-(3,4-Dihydroxybenzoyl)-N8,N'8-citryl-bis(spermidine) + AMP + Diphosphate (R12599, EC 6.3.2.-). Catalysed by 3,4-dihydroxybenzoyl-citryl-spermidine/N-citryl-spermidine--spermidine ligase: KET34_14045.
